6-hydroxymethyl-dihydropterin diphosphate biosynthesis I

Organism: Saccharum spontaneum
Source: WildsugarcaneCyc enzyme list, placed on PMN pathways by enzyme name (computationally predicted pathway/genome database)

Reaction steps:
1. GTP + H2O => H+ + formate + 7,8-dihydroneopterin 3'-triphosphate (EC 3.5.4.16; GTP-CYCLOHYDRO-I-RXN)
   enzyme: GTP cyclohydrolase I, encoded by SSPON.05G0001690-1A, SSPON.05G0001690-2B, SSPON.05G0001690-1T, SSPON.05G0001690-3D
2. 7,8-dihydroneopterin 3'-triphosphate + H2O => H+ + 7,8-dihydroneopterin 3'-phosphate + diphosphate (EC 3.6.1.67; H2NEOPTERINP3PYROPHOSPHOHYDRO-RXN)
   no enzyme is linked to this step in the database
3. 7,8-dihydroneopterin 3'-phosphate + H2O => D-erythro-7,8-dihydroneopterin + phosphate (EC 3.6.1; DIHYDRONEOPTERIN-MONO-P-DEPHOS-RXN)
   no enzyme is linked to this step in the database
4. D-erythro-7,8-dihydroneopterin => glycolaldehyde + 6-(hydroxymethyl)-7,8-dihydropterin (EC 4.1.2.25; H2NEOPTERINALDOL-RXN)
   enzyme: dihydroneopterin aldolase, encoded by SSPON.02G0035930-1B, SSPON.02G0035930-2D
5. 6-(hydroxymethyl)-7,8-dihydropterin + ATP => H+ + (7,8-dihydropterin-6-yl)methyl diphosphate + AMP (EC 2.7.6.3; H2PTERIDINEPYROPHOSPHOKIN-RXN)
   enzyme: 2-amino-4-hydroxy-6-hydroxymethyldihydropteridine diphosphokinase, encoded by SSPON.03G0015410-1A, SSPON.02G0003370-1A, SSPON.03G0015410-1T, SSPON.03G0015410-2B, SSPON.02G0003370-2B, SSPON.03G0015410-3C

Genes (12): SSPON.05G0001690-1A, SSPON.05G0001690-2B, SSPON.05G0001690-1T, SSPON.05G0001690-3D, SSPON.02G0035930-1B, SSPON.02G0035930-2D, SSPON.03G0015410-1A, SSPON.02G0003370-1A, SSPON.03G0015410-1T, SSPON.03G0015410-2B, SSPON.02G0003370-2B, SSPON.03G0015410-3C

Identifier: PWY-6147
Pathway class: 6-Hydroxymethyl-Dihydropterin Diphosphate Biosynthesis
Evidence in the reference record: experimental

Summary (from the reference record of this pathway):
6-hydroxymethyl-dihydropterin diphosphate is the pterin precursor for the biosynthesis of several important cofactors, including tetrahydrofolate, methanopterin and sarcinapterin. This pterin is synthesized from GTP in a pathway that starts with GTP cyclohydrolase I, which converts GTP into 7,8-dihydroneopterin triphosphate. The triphosphate motif is removed by process that is still not completely understood, and the resulting 7,8-dihydro-D-neopterin is converted to 6-hydroxymethyl-7,8-dihydropterin by dihydroneopterin aldolase (FolB). In plants the pterin moiety is formed from GTP in the cytosol.
